Organism: Trochodendron aralioides
Source: MapMan bin assignment (PLAZA 5.0)

Genes assigned to this bin (1):
- TAR626G1071

MapMan bin: Carbohydrate metabolism > starch metabolism > biosynthesis > starch synthase activities > starch synthase (SSIV)
Identifier: 3.2.2.4.4
Parent bin: Carbohydrate metabolism > starch metabolism > biosynthesis > starch synthase activities
